L-threonine biosynthesis in Paracoccus suum

Class: Amino-acid biosynthesis. Proteins placed by automatic annotation (unreviewed entries).

Sub-pathway: L-threonine from L-aspartate
Step 1 of 5: aspartate kinase (EC 2.7.2.4). Genes: DRW48_06555 (A0A344PJ44)
  L-aspartate + ATP = 4-phospho-L-aspartate + ADP [RHEA:23776]
Step 2 of 5: aspartate-semialdehyde dehydrogenase (EC 1.2.1.11). Genes: asd (DRW48_02370, A0A344PH30)
  L-aspartate 4-semialdehyde + phosphate + NADP(+) = 4-phospho-L-aspartate + NADPH + H(+) [RHEA:24284]
Step 5 of 5: threonine synthase (EC 4.2.3.1). Genes: DRW48_04750 (A0A344PI78)
  O-phospho-L-homoserine + H2O = L-threonine + phosphate [RHEA:10840]

Not placed at a step:
Other members. Genes: DRW48_00055 (A0A344PG12)
